Heme O biosynthesis in Chondromyces crocatus

Class: Porphyrin-containing compound metabolism. Proteins placed by automatic annotation (unreviewed entries).

Sub-pathway: heme O from protoheme
Step 1 of 1: heme o synthase (EC 2.5.1.141). Genes: cyoE (CMC5_058590, A0A0K1EM16)
  heme b + (2E,6E)-farnesyl diphosphate + H2O = Fe(II)-heme o + diphosphate [RHEA:28070]
